Organism: Bordetella genomosp. 10. Proteins placed by automatic annotation (unreviewed entries).

Other members. Genes: lspA (CAL29_11150, A0A261S9U0)

Pathway: lipoprotein biosynthesis (signal peptide cleavage) (protein modification) in Bordetella genomosp. 10.
